Pathway: Lipoic acid metabolism - Priestia filamentosa
KEGG pathway beo00785
Organism: Priestia filamentosa (Prokaryotes > Bacteria > Bacilli > Priestia)
The steps and any description are KEGG's general ones. This genome's genes are matched to them by orthology.
Class: Metabolism > Metabolism of cofactors and vitamins

Pyruvate oxidation, pyruvate => acetyl-CoA (module M00307, complete in this genome)
Step 1: Pyruvate + Thiamin diphosphate => 2-(alpha-Hydroxyethyl)thiamine diphosphate. Pyruvate + Thiamin diphosphate <=> 2-(alpha-Hydroxyethyl)thiamine diphosphate + CO2 (R00014, EC 1.2.4.1). Catalysed by pyruvate dehydrogenase E1 component subunit alpha: BEH_05230; pyruvate dehydrogenase E1 component subunit beta: BEH_05235.
Step 2: 2-(alpha-Hydroxyethyl)thiamine diphosphate + Enzyme N6-(lipoyl)lysine <=> [Dihydrolipoyllysine-residue acetyltransferase] S-acetyldihydrolipoyllysine + Thiamin diphosphate (R03270, EC 1.2.4.1). Catalysed by pyruvate dehydrogenase E1 component subunit alpha: BEH_05230; pyruvate dehydrogenase E1 component subunit beta: BEH_05235.
Step 3: [Dihydrolipoyllysine-residue acetyltransferase] S-acetyldihydrolipoyllysine => Acetyl-CoA + Enzyme N6-(dihydrolipoyl)lysine. Acetyl-CoA + Enzyme N6-(dihydrolipoyl)lysine <=> CoA + [Dihydrolipoyllysine-residue acetyltransferase] S-acetyldihydrolipoyllysine (R02569, EC 2.3.1.12). Catalysed by pyruvate dehydrogenase E2 component (dihydrolipoyllysine-residue acetyltransferase): BEH_05240, BEH_09900.
- Alternative to steps 1-3: Pyruvate => Acetyl-CoA. Pyruvate + CoA + NAD+ <=> Acetyl-CoA + CO2 + NADH + H+ (R00209, EC 1.2.1.104). Catalysed by pyruvate dehydrogenase E1 component subunit alpha: BEH_05230; pyruvate dehydrogenase E1 component subunit beta: BEH_05235; dihydrolipoyl dehydrogenase: BEH_05245, BEH_09905, BEH_19435; pyruvate dehydrogenase E2 component (dihydrolipoyllysine-residue acetyltransferase): BEH_05240, BEH_09900.
Step 4: Enzyme N6-(dihydrolipoyl)lysine <=> Enzyme N6-(lipoyl)lysine. Enzyme N6-(dihydrolipoyl)lysine + NAD+ <=> Enzyme N6-(lipoyl)lysine + NADH + H+ (R07618, EC 1.8.1.4). Catalysed by dihydrolipoyl dehydrogenase: BEH_05245, BEH_09905, BEH_19435.

Glycine cleavage system (module M00621, complete in this genome)
Step 1: Glycine + Lipoylprotein <=> [Protein]-S8-aminomethyldihydrolipoyllysine + CO2 (R03425, EC 1.4.4.2). Catalysed by glycine cleavage system P protein (glycine dehydrogenase) subunit 1: BEH_19665; glycine cleavage system P protein (glycine dehydrogenase) subunit 2: BEH_19660.
Step 2: [Protein]-S8-aminomethyldihydrolipoyllysine + Tetrahydrofolate <=> Dihydrolipoylprotein + 5,10-Methylenetetrahydrofolate + Ammonia (R04125, EC 2.1.2.10). Catalysed by glycine cleavage system T protein (aminomethyltransferase): BEH_19670.
Step 3: Dihydrolipoylprotein <=> Lipoylprotein. Dihydrolipoylprotein + NAD+ <=> Lipoylprotein + NADH + H+ (R03815, EC 1.8.1.4). Catalysed by dihydrolipoyl dehydrogenase: BEH_05245, BEH_09905, BEH_19435.
Step 4: From the substrate of step 2: Glycine + Tetrahydrofolate => Ammonia + 5,10-Methylenetetrahydrofolate. Glycine + Tetrahydrofolate + NAD+ <=> 5,10-Methylenetetrahydrofolate + Ammonia + CO2 + NADH + H+ (R01221, EC 1.4.1.27). Catalysed by glycine cleavage system P protein (glycine dehydrogenase) subunit 1: BEH_19665; glycine cleavage system P protein (glycine dehydrogenase) subunit 2: BEH_19660; dihydrolipoyl dehydrogenase: BEH_05245, BEH_09905, BEH_19435; glycine cleavage system T protein (aminomethyltransferase): BEH_19670; glycine cleavage system H protein: BEH_22410.

Lipoic acid biosynthesis, animals and bacteria, octanoyl-ACP => dihydrolipoyl-H => dihydrolipoyl-E2 (module M00883, complete in this genome)
Step 1: Octanoyl-[acp] => [Glycine cleavage system H]-N6-octanoyl-L-lysine. Octanoyl-[acp] + Glycine cleavage system H <=> [Glycine cleavage system H]-N6-octanoyl-L-lysine + Acyl-carrier protein (R12428, EC 2.3.1.181). Catalysed by lipoyl(octanoyl) transferase: BEH_19650.
Step 2: [Glycine cleavage system H]-N6-octanoyl-L-lysine => Dihydrolipoylprotein. [Glycine cleavage system H]-N6-octanoyl-L-lysine + [Fe-S] cluster scaffold protein carrying a [4Fe-4S]2+ cluster + 2 S-Adenosyl-L-methionine + 2 Reduced [2Fe-2S] ferredoxin + 8 H+ <=> Dihydrolipoylprotein + [Fe-S] cluster scaffold protein + 2 Hydrogen sulfide + 4 Fe2+ + 2 L-Methionine + 2 5'-Deoxyadenosine + 2 Oxidized [2Fe-2S] ferredoxin (R12424, EC 2.8.1.8). Catalysed by lipoyl synthase: BEH_22305.
Step 3: Dihydrolipoylprotein => Enzyme N6-(dihydrolipoyl)lysine. Dihydrolipoylprotein + Lipoyl-carrier protein E2 <=> Glycine cleavage system H + Enzyme N6-(dihydrolipoyl)lysine (R12432, EC 2.3.1.204). Catalysed by lipoyl-[GcvH]:protein N-lipoyltransferase: BEH_23685.

Further reactions
- [Lipoyl-carrier protein E2]-N6-octanoyl-L-lysine => Enzyme N6-(dihydrolipoyl)lysine. [Lipoyl-carrier protein E2]-N6-octanoyl-L-lysine + [Fe-S] cluster scaffold protein carrying a [4Fe-4S]2+ cluster + 2 S-Adenosyl-L-methionine + 2 Reduced [2Fe-2S] ferredoxin + 8 H+ <=> Enzyme N6-(dihydrolipoyl)lysine + [Fe-S] cluster scaffold protein + 2 Hydrogen sulfide + 4 Fe2+ + 2 L-Methionine + 2 5'-Deoxyadenosine + 2 Oxidized [2Fe-2S] ferredoxin (R12423, EC 2.8.1.8). Catalysed by lipoyl synthase: BEH_22305.
- Links Enzyme N6-(dihydrolipoyl)lysine + 2-Methylpropanoyl-CoA and [Dihydrolipoyllysine-residue (2-methylpropanoyl)transferase] S-(2-methylpropanoyl)dihydrolipoyllysine. 2-Methylpropanoyl-CoA + Enzyme N6-(dihydrolipoyl)lysine <=> CoA + [Dihydrolipoyllysine-residue (2-methylpropanoyl)transferase] S-(2-methylpropanoyl)dihydrolipoyllysine (R02662, EC 2.3.1.168). Catalysed by 2-oxoisovalerate dehydrogenase E2 component (dihydrolipoyl transacylase): BEH_00955, BEH_19420.
- Links Enzyme N6-(dihydrolipoyl)lysine + (S)-2-Methylbutanoyl-CoA and [Dihydrolipoyllysine-residue (2-methylpropanoyl)transferase] S-(2-methylbutanoyl)dihydrolipoyllysine. (S)-2-Methylbutanoyl-CoA + Enzyme N6-(dihydrolipoyl)lysine <=> CoA + [Dihydrolipoyllysine-residue (2-methylpropanoyl)transferase] S-(2-methylbutanoyl)dihydrolipoyllysine (R03174, EC 2.3.1.168). Catalysed by 2-oxoisovalerate dehydrogenase E2 component (dihydrolipoyl transacylase): BEH_00955, BEH_19420.
- Links Enzyme N6-(dihydrolipoyl)lysine + 3-Methylbutanoyl-CoA and [Dihydrolipoyllysine-residue (2-methylpropanoyl)transferase] S-(3-methylbutanoyl)dihydrolipoyllysine. 3-Methylbutanoyl-CoA + Enzyme N6-(dihydrolipoyl)lysine <=> CoA + [Dihydrolipoyllysine-residue (2-methylpropanoyl)transferase] S-(3-methylbutanoyl)dihydrolipoyllysine (R04097, EC 2.3.1.168). Catalysed by 2-oxoisovalerate dehydrogenase E2 component (dihydrolipoyl transacylase): BEH_00955, BEH_19420.
- 2-Oxoglutarate + Thiamin diphosphate => 3-Carboxy-1-hydroxypropyl-ThPP. 2-Oxoglutarate + Thiamin diphosphate <=> 3-Carboxy-1-hydroxypropyl-ThPP + CO2 (R00621, EC 1.2.4.2). Catalysed by 2-oxoglutarate dehydrogenase E1 component: BEH_07070.
- 3-Carboxy-1-hydroxypropyl-ThPP + Enzyme N6-(lipoyl)lysine <=> [Dihydrolipoyllysine-residue succinyltransferase] S-succinyldihydrolipoyllysine + Thiamin diphosphate (R03316, EC 1.2.4.2). Catalysed by 2-oxoglutarate dehydrogenase E1 component: BEH_07070.
- Links Thiamin diphosphate + 3-Methyl-2-oxobutanoic acid and 2-Methyl-1-hydroxypropyl-ThPP. 3-Methyl-2-oxobutanoic acid + Thiamin diphosphate <=> 2-Methyl-1-hydroxypropyl-ThPP + CO2 (R07599, EC 1.2.4.4). Catalysed by 2-oxoisovalerate dehydrogenase E1 component subunit alpha: BEH_00945, BEH_19430; 2-oxoisovalerate dehydrogenase E1 component subunit beta: BEH_00950, BEH_19425.
- Links 2-Methyl-1-hydroxypropyl-ThPP + Enzyme N6-(lipoyl)lysine and Thiamin diphosphate + [Dihydrolipoyllysine-residue (2-methylpropanoyl)transferase] S-(2-methylpropanoyl)dihydrolipoyllysine. 2-Methyl-1-hydroxypropyl-ThPP + Enzyme N6-(lipoyl)lysine <=> [Dihydrolipoyllysine-residue (2-methylpropanoyl)transferase] S-(2-methylpropanoyl)dihydrolipoyllysine + Thiamin diphosphate (R07600, EC 1.2.4.4). Catalysed by 2-oxoisovalerate dehydrogenase E1 component subunit alpha: BEH_00945, BEH_19430; 2-oxoisovalerate dehydrogenase E1 component subunit beta: BEH_00950, BEH_19425.
- Links Thiamin diphosphate + 4-Methyl-2-oxopentanoate and 3-Methyl-1-hydroxybutyl-ThPP. 4-Methyl-2-oxopentanoate + Thiamin diphosphate <=> 3-Methyl-1-hydroxybutyl-ThPP + CO2 (R07601, EC 1.2.4.4). Catalysed by 2-oxoisovalerate dehydrogenase E1 component subunit alpha: BEH_00945, BEH_19430; 2-oxoisovalerate dehydrogenase E1 component subunit beta: BEH_00950, BEH_19425.
- Links 3-Methyl-1-hydroxybutyl-ThPP + Enzyme N6-(lipoyl)lysine and Thiamin diphosphate + [Dihydrolipoyllysine-residue (2-methylpropanoyl)transferase] S-(3-methylbutanoyl)dihydrolipoyllysine. 3-Methyl-1-hydroxybutyl-ThPP + Enzyme N6-(lipoyl)lysine <=> [Dihydrolipoyllysine-residue (2-methylpropanoyl)transferase] S-(3-methylbutanoyl)dihydrolipoyllysine + Thiamin diphosphate (R07602, EC 1.2.4.4). Catalysed by 2-oxoisovalerate dehydrogenase E1 component subunit alpha: BEH_00945, BEH_19430; 2-oxoisovalerate dehydrogenase E1 component subunit beta: BEH_00950, BEH_19425.
- Links Thiamin diphosphate + (S)-3-Methyl-2-oxopentanoic acid and 2-Methyl-1-hydroxybutyl-ThPP. (S)-3-Methyl-2-oxopentanoic acid + Thiamin diphosphate <=> 2-Methyl-1-hydroxybutyl-ThPP + CO2 (R07603, EC 1.2.4.4). Catalysed by 2-oxoisovalerate dehydrogenase E1 component subunit alpha: BEH_00945, BEH_19430; 2-oxoisovalerate dehydrogenase E1 component subunit beta: BEH_00950, BEH_19425.
- Links 2-Methyl-1-hydroxybutyl-ThPP + Enzyme N6-(lipoyl)lysine and Thiamin diphosphate + [Dihydrolipoyllysine-residue (2-methylpropanoyl)transferase] S-(2-methylbutanoyl)dihydrolipoyllysine. 2-Methyl-1-hydroxybutyl-ThPP + Enzyme N6-(lipoyl)lysine <=> [Dihydrolipoyllysine-residue (2-methylpropanoyl)transferase] S-(2-methylbutanoyl)dihydrolipoyllysine + Thiamin diphosphate (R07604, EC 1.2.4.4). Catalysed by 2-oxoisovalerate dehydrogenase E1 component subunit alpha: BEH_00945, BEH_19430; 2-oxoisovalerate dehydrogenase E1 component subunit beta: BEH_00950, BEH_19425.
- [Dihydrolipoyllysine-residue succinyltransferase] S-glutaryldihydrolipoyllysine => Enzyme N6-(dihydrolipoyl)lysine + Glutaryl-CoA. Glutaryl-CoA + Enzyme N6-(dihydrolipoyl)lysine <=> CoA + [Dihydrolipoyllysine-residue succinyltransferase] S-glutaryldihydrolipoyllysine (R02571, EC 2.3.1.61). Catalysed by 2-oxoglutarate dehydrogenase E2 component (dihydrolipoamide succinyltransferase): BEH_07075.
- [Dihydrolipoyllysine-residue succinyltransferase] S-succinyldihydrolipoyllysine => Succinyl-CoA + Enzyme N6-(dihydrolipoyl)lysine. Succinyl-CoA + Enzyme N6-(dihydrolipoyl)lysine <=> CoA + [Dihydrolipoyllysine-residue succinyltransferase] S-succinyldihydrolipoyllysine (R02570, EC 2.3.1.61). Catalysed by 2-oxoglutarate dehydrogenase E2 component (dihydrolipoamide succinyltransferase): BEH_07075.
- (R)-Lipoate => Lipoyl-AMP. ATP + (R)-Lipoate <=> Diphosphate + Lipoyl-AMP (R07770, EC 6.3.1.20). Catalysed by lipoate---protein ligase: BEH_03535.
- Octanoic acid => [Lipoyl-carrier protein E2]-N6-octanoyl-L-lysine. ATP + Octanoic acid + Lipoyl-carrier protein E2 <=> [Lipoyl-carrier protein E2]-N6-octanoyl-L-lysine + AMP + Diphosphate (R12429, EC 6.3.1.20). Catalysed by lipoate---protein ligase: BEH_03535.
- (R)-Lipoate => Lipoylprotein. ATP + (R)-Lipoate + Glycine cleavage system H <=> Lipoylprotein + AMP + Diphosphate (R12433, EC 6.3.1.20). Catalysed by lipoate---protein ligase: BEH_03535.
- Dihydrolipoate => Dihydrolipoyl-AMP. ATP + Dihydrolipoate <=> Dihydrolipoyl-AMP + Diphosphate (R12434). Catalysed by lipoate---protein ligase: BEH_03535.
- (R)-Lipoate => Enzyme N6-(lipoyl)lysine. ATP + (R)-Lipoate + Lipoyl-carrier protein E2 <=> Enzyme N6-(lipoyl)lysine + AMP + Diphosphate (R12449, EC 6.3.1.20). Catalysed by lipoate---protein ligase: BEH_03535.

Modules complete in this genome
- Glycine cleavage system (M00621)
- Pyruvate oxidation, pyruvate => acetyl-CoA (M00307)
- Lipoic acid biosynthesis, animals and bacteria, octanoyl-ACP => dihydrolipoyl-H => dihydrolipoyl-E2 (M00883)
